Pathway: Styrene degradation - Micrococcus porci
KEGG pathway mpor00643
Organism: Micrococcus porci (Prokaryotes > Bacteria > Actinomycetota > Micrococcus)
The steps and any description are KEGG's general ones. This genome's genes are matched to them by orthology.
Class: Metabolism > Xenobiotics biodegradation and metabolism

[Reactions]
Acrylamide => Acrylic acid. Acrylic acid + Ammonia <=> Acrylamide + H2O (R05551, EC 3.5.1.4). Catalysed by amidase: KW076_01385.
2-Phenylacetamide => Phenylacetic acid. 2-Phenylacetamide + H2O <=> Phenylacetic acid + Ammonia (R02540, EC 3.5.1.4). Catalysed by amidase: KW076_01385.
